Target: A6IHA5
Organism: Rattus norvegicus (translated from human by orthology)
Identifier: A6IHA5

Regulation collected from pathway and interaction resources:
A0A0G2K2R3 induces transcription of A6IHA5 [TRRUST, DoRothEA confidence D; PMID 17350963]